Organism: Velocimicrobium porci. Proteins placed by automatic annotation (unreviewed entries).

Sub-pathway: (S)-dihydroorotate from bicarbonate
Step 2 of 3: aspartate carbamoyltransferase (EC 2.1.3.2). Genes: pyrB (FYJ58_03105, A0A6L5XVK9)
  carbamoyl phosphate + L-aspartate = N-carbamoyl-L-aspartate + phosphate + H(+) [RHEA:20013]
Step 3 of 3: dihydroorotase (EC 3.5.2.3). Genes: pyrC (FYJ58_10215, A0A6L5XZM9)
  (S)-dihydroorotate + H2O = N-carbamoyl-L-aspartate + H(+) [RHEA:24296]

Sub-pathway: orotate from (S)-dihydroorotate (NAD(+) route)
Step 1 of 1: dihydroorotate dehydrogenase (NAD(+)) (EC 1.3.1.14). Genes: pyrD (FYJ58_10230, A0A6L5Y1H4)
  (S)-dihydroorotate + NAD(+) = orotate + NADH + H(+) [RHEA:13513]
  (S)-dihydroorotate + A = orotate + AH2 [RHEA:18073]

Sub-pathway: UMP from orotate
Step 1 of 2: orotate phosphoribosyltransferase (EC 2.4.2.10). Genes: pyrE (FYJ58_10235, A0A6L5Y050)
  orotidine 5'-phosphate + diphosphate = orotate + 5-phospho-alpha-D-ribose 1-diphosphate [RHEA:10380]
Step 2 of 2: orotidine-5'-phosphate decarboxylase (EC 4.1.1.23). Genes: pyrF (FYJ58_10220, A0A6L5XZE9)
  orotidine 5'-phosphate + H(+) = UMP + CO2 [RHEA:11596]

Not placed at a step:
Other members. Genes: pyrK (FYJ58_10225, A0A6L5Y088)

Pathway: UMP biosynthesis via de novo pathway (pyrimidine metabolism) in Velocimicrobium porci.
